One subsystem of EMBL GEMs Lutimaribacter saemankumensis DSM 28010, a genome-scale metabolic model of Lutimaribacter saemankumensis DSM 28010: 38 reactions and 36 genes.
The model file names no subsystems; reactions are grouped by the subsystem or pathway that their identifiers have in BiGG, VMH, KEGG or MetaCyc, so a group may be only a fragment of its pathway.

reaction | equation | compartment | EC | gene rule | PMID
Acetylornithine deacetylase | N2-Acetyl-L-ornithine + H2O -> Acetate + Ornithine | cytosol | 3.5.1.16 | WP_090025837.1 | -
Ornithine carbamoyltransferase | Carbamoyl phosphate + Ornithine <-> L-Citrulline + H+ + Phosphate | cytosol | 2.1.3.3 | WP_090028608.1 | -
Argininosuccinate synthase | L-Aspartate + ATP + L-Citrulline -> AMP + N(omega)-(L-Arginino)succinate + H+ + Diphosphate | cytosol | 6.3.4.5 | WP_090028796.1 | -
Argininosuccinate lyase | N(omega)-(L-Arginino)succinate <-> L-Arginine + Fumarate | cytosol | 4.3.2.1 | WP_090028063.1 | -
L Arginine pyruvate transaminase | L-Arginine + Pyruvate <-> L-Alanine + 2-Oxoarginine | cytosol | 2.6.1.84 | WP_090027028.1 | -
Oxoarginine decarboxylase | H+ + 2-Oxoarginine -> CO2 + 4-Guanidinobutanal | cytosol | 4.1.1.75 | WP_090030740.1 | -
4 Guanidinobutanoate | H2O + NAD+ + 4-Guanidinobutanal -> 2 H+ + NADH + 4 Guanidinobutanoate | cytosol | 1.2.1.54 | WP_090027956.1 | -
4-Guanidinobutanoate amidinohydrolase | H2O + 4 Guanidinobutanoate -> 4-Aminobutanoate + Urea | cytosol | 3.5.3.7 | WP_090029006.1 | -
4-aminobutyrate transaminase | 4-Aminobutanoate + 2-Oxoglutarate -> L-Glutamate + Succinic semialdehyde | cytosol | 2.6.1.19 | WP_090028609.1 | -
N-acetylglutamate synthase | Acetyl-CoA + L-Glutamate -> N-Acetyl-L-glutamate + CoA + H+ | cytosol | 2.3.1.1 | WP_090028770.1 | -
Acetylglutamate kinase | N-Acetyl-L-glutamate + ATP -> N-Acetyl-L-glutamyl 5-phosphate + ADP | cytosol | 2.7.2.8 | WP_090029616.1 | -
N-acetyl-g-glutamyl-phosphate reductase | N-Acetyl-L-glutamate 5-semialdehyde + NADP+ + Phosphate <-> N-Acetyl-L-glutamyl 5-phosphate + H+ + NADPH | cytosol | 1.2.1.38 | WP_090027219.1 | -
Acetylornithine transaminase | N2-Acetyl-L-ornithine + 2-Oxoglutarate <-> N-Acetyl-L-glutamate 5-semialdehyde + L-Glutamate | cytosol | 2.6.1.11 | WP_090028609.1 | -
N-acetylornithine deacetylase | N-Acetyl-L-glutamate 5-semialdehyde + H2O -> Acetate + L-Glutamate 5-semialdehyde | cytosol | - | WP_090025837.1 | -
L-glutamate 5-semialdehyde dehydratase (spontaneous) | L-Glutamate 5-semialdehyde -> 1-Pyrroline-5-carboxylate + H+ + H2O | cytosol | - | none (spontaneous) | -
1-pyrroline-5-carboxylate dehydrogenase | 1-Pyrroline-5-carboxylate + 2 H2O + NAD+ -> L-Glutamate + H+ + NADH | cytosol | 1.5.1.12 | WP_090026420.1 | -
Glutamate 5-kinase | ATP + L-Glutamate -> ADP + L-Glutamate 5-phosphate | cytosol | 2.7.2.11 | WP_090025413.1 | -
Glutamate-5-semialdehyde dehydrogenase | L-Glutamate 5-phosphate + H+ + NADPH -> L-Glutamate 5-semialdehyde + NADP+ + Phosphate | cytosol | 1.2.1.41 | WP_090025416.1 | -
2-keto-4-methylthiobutyrate transamination | L-Glutamate + 2-keto-4-methylthiobutyrate -> 2-Oxoglutarate + L-Methionine | cytosol | 2.6.1.5, 2.6.1.57 | WP_090025490.1 or WP_090029405.1 | -
Ornithine transaminase | 2-Oxoglutarate + Ornithine -> L-Glutamate + L-Glutamate 5-semialdehyde | cytosol | 2.6.1.13 | WP_090028609.1 | -
Putrescine Transaminase | 2-Oxoglutarate + Putrescine -> 4-Aminobutanal + L-Glutamate | cytosol | 2.6.1.82 | - | -
Aminobutyraldehyde dehydrogenase | 4-Aminobutanal + H2O + NAD+ -> 4-Aminobutanoate + 2 H+ + NADH | cytosol | 1.2.1.3 | WP_090028941.1 or WP_090029855.1 | -
Pyrroline-5-carboxylate reductase | 1-Pyrroline-5-carboxylate + 2 H+ + NADPH -> NADP+ + L-Proline | cytosol | 1.5.1.2 | WP_090029522.1 | -
Proline dehydrogenase | FAD + L-Proline -> 1-Pyrroline-5-carboxylate + FADH2 + H+ | cytosol | 1.5.99.8 | WP_090026420.1 | -
Pyrroline-5-carboxylate reductase(nadh) | 1-Pyrroline-5-carboxylate + 2 H+ + NADH -> NAD+ + L-Proline | cytosol | 1.5.99.8 | WP_090029522.1 | -
Succinate-semialdehyde dehydrogenase (NAD) | H2O + NAD+ + Succinic semialdehyde -> 2 H+ + NADH + Succinate | cytosol | 1.2.1.24 | WP_090027499.1 | -
Succinate-semialdehyde dehydrogenase (NADP) | H2O + NADP+ + Succinic semialdehyde -> 2 H+ + NADPH + Succinate | cytosol | 1.2.1.79 | WP_090027499.1 or WP_090029397.1 | -
Ornithine cyclodeaminase | Ornithine -> Ammonium + L-Proline | cytosol | 4.3.1.12 | WP_090026413.1 or WP_090029816.1 | -
Ornithine Decarboxylase | H+ + Ornithine -> CO2 + Putrescine | cytosol | 4.1.1.17 | WP_090027333.1 or WP_090028347.1 | -
Spermidine synthase | S-Adenosylmethioninamine + Putrescine -> 5-Methylthioadenosine + H+ + Spermidine | cytosol | 2.5.1.16 | WP_090025724.1 | -
5  methylthioadenosine phosphorylase | 5-Methylthioadenosine + Phosphate -> Adenine + 5-Methylthio-5-deoxy-D-ribose 1-phosphate | cytosol | 2.4.2.28 | WP_090028539.1 | -
5-methylthioribose-1-phosphate isomerase | 5-Methylthio-5-deoxy-D-ribose 1-phosphate <-> 5-Methylthio-5-deoxy-D-ribulose 1-phosphate | cytosol | 5.3.1.23 | - | -
5-Methylthio-5-deoxy-D-ribulose 1-phosphate dehydratase | 5-Methylthio-5-deoxy-D-ribulose 1-phosphate -> H2O + 2,3-diketo-5-methylthio-1-phosphopentane | cytosol | 4.2.1.109 | - | -
2,3-diketo-5-methylthio-1-phosphopentane degradation reaction | H2O + O2 + 2,3-diketo-5-methylthio-1-phosphopentane -> Formate + 2 H+ + Phosphate + 2-keto-4-methylthiobutyrate | cytosol | - | - | -
Adenosylmethionine decarboxylase | S-Adenosyl-L-methionine + H+ -> S-Adenosylmethioninamine + CO2 | cytosol | 4.1.1.50 | WP_090025726.1 | -
Agmatinase | Agmatine + H2O -> Putrescine + Urea | cytosol | 3.5.3.11 | WP_090025895.1 or WP_090029989.1 | -
Aminopeptidase (pro-gly) | H2O + L-Prolinylglycine -> Glycine + L-Proline | cytosol | - | WP_090025917.1 or WP_090026683.1 or WP_090029005.1 | -
Carbamoyl-phosphate synthase (glutamine-hydrolysing) | 2 ATP + L-Glutamine + H2O + Bicarbonate -> 2 ADP + Carbamoyl phosphate + L-Glutamate + 2 H+ + Phosphate | cytosol | 6.3.5.5 | WP_090028296.1 or WP_090029647.1 or (WP_090028296.1 and WP_090029647.1) | -

Genes: WP_090028609.1, WP_090028941.1, WP_090029855.1, WP_090029616.1, WP_090028770.1, WP_090025837.1, WP_090025726.1, WP_090025895.1, WP_090029989.1, WP_090027219.1, WP_090025917.1, WP_090026683.1, WP_090029005.1, WP_090028063.1, WP_090028796.1, WP_090027028.1, WP_090028296.1, WP_090029647.1, WP_090025416.1, WP_090027956.1, WP_090025413.1, WP_090029006.1, WP_090028539.1, WP_090030740.1, WP_090028608.1, WP_090026413.1, WP_090029816.1, WP_090027333.1, WP_090028347.1, WP_090026420.1, WP_090029522.1, WP_090025724.1, WP_090027499.1, WP_090029397.1, WP_090025490.1, WP_090029405.1

Subsystem: Arginine and proline metabolism